Glycerophospholipid metabolism in Paraburkholderia megapolitana LMG 23650 (part 1 of 2)
Subsystem of EMBL GEMs Paraburkholderia megapolitana LMG 23650, a genome-scale metabolic model of Paraburkholderia megapolitana LMG 23650. It holds 169 reactions and 29 genes.
The model file names no subsystems; reactions are grouped by the subsystem or pathway that their identifiers have in BiGG, VMH, KEGG or MetaCyc, so a group may be only a fragment of its pathway.

- Dodecanoyl-ACP (n-C12:0ACP) + H+ + Phosphate → Acyl carrier protein + Dodecanoly-phosphate (n-C12:0) in the cytosol. Acyl-(acyl carrier protein):phosphate acyltransferase (C12:0), encoded by WP_091011574.1 or (WP_012735022.1 and WP_091011574.1).
- Dodecanoly-phosphate (n-C12:0) + Glycerol 3-phosphate → 1-dodecanoyl-sn-glycerol 3-phosphate + H+ + Phosphate in the cytosol. Acyl-phosphate:glycerol-3-phosphate acyltransferase (C12:0), encoded by WP_091011195.1.
- 1-dodecanoyl-sn-glycerol 3-phosphate + Dodecanoyl-ACP (n-C12:0ACP) → Acyl carrier protein + 1,2-didodecanoyl-sn-glycerol 3-phosphate in the cytosol. 1-tetradecanoyl-sn-glycerol 3-phosphate O-acyltransferase (n-C12:0) (EC 2.3.1.51), encoded by WP_091010657.1 or WP_091011450.1 or WP_091012071.1.
- CTP + H+ + 1,2-didodecanoyl-sn-glycerol 3-phosphate → CDP-1,2-didodecanoylglycerol + Diphosphate in the cytosol. CDP-diacylglycerol synthetase (n-C12:0) (EC 2.7.7.41), encoded by WP_091012069.1 or WP_091013846.1.
- CDP-1,2-didodecanoylglycerol + H2O → CMP + 2 H+ + 1,2-didodecanoyl-sn-glycerol 3-phosphate in the cytosol. CDP-Diacylglycerol pyrophostatase (n-C12:0) (EC 3.6.1.26), encoded by WP_091007246.1.
- H2O + 1,2-didodecanoyl-sn-glycerol 3-phosphate → 1,2-Diacyl-sn-glycerol (didodecanoyl, n-C12:0) + Phosphate in the cytosol. Phosphatidate phosphatase (n-C12:0), no gene assigned.
- 1,2-Diacyl-sn-glycerol (didodecanoyl, n-C12:0) + ATP → ADP + H+ + 1,2-didodecanoyl-sn-glycerol 3-phosphate in the cytosol. Diacylglycerol kinase (n-C12:0), encoded by WP_091018693.1.
- CDP-1,2-didodecanoylglycerol + Glycerol 3-phosphate → CMP + H+ + Phosphatidylglycerophosphate (didodecanoyl, n-C12:0) in the cytosol. Phosphatidylglycerol synthase (n-C12:0) (EC 2.7.8.5), encoded by WP_091011596.1.
- H2O + Phosphatidylglycerophosphate (didodecanoyl, n-C12:0) → Phosphatidylglycerol (didodecanoyl, n-C12:0) + Phosphate in the cytosol. Phosphatidylglycerol phosphate phosphatase (n-C14:0) (EC 3.1.3.27), encoded by WP_091009828.1.
- CDP-1,2-didodecanoylglycerol + L-Serine → CMP + H+ + Phosphatidylserine (didodecanoyl, n-C12:0) in the cytosol. Phosphatidylserine syntase (n-C12:0) (EC 2.7.8.8), encoded by WP_091014843.1 or WP_091018334.1.
- H+ + Phosphatidylserine (didodecanoyl, n-C12:0) → CO2 + Phosphatidylethanolamine (didodecanoyl, n-C12:0) in the cytosol. Phosphatidylserine decarboxylase (n-C12:0) (EC 4.1.1.65), encoded by WP_091018336.1.
- Dodecanoly-phosphate (n-C12:0) + H2O → Dodecanoate (n-C12:0) + 2 H+ + Phosphate in the cytosol. Acylphosphatase (C12:0), encoded by WP_091011904.1.
- 2-Acyl-sn-glycero-3-phosphoethanolamine (n-C12:0) + ATP + Dodecanoate (n-C12:0) → AMP + Phosphatidylethanolamine (didodecanoyl, n-C12:0) + Diphosphate in the cytosol. 2-acyl-glycerophospho-ethanolamine acyltransferase (n-C12:0), encoded by WP_091012071.1 or WP_091020120.1.
- 2-Acyl-sn-glycero-3-phosphoglycerol (n-C12:0) + ATP + Dodecanoate (n-C12:0) → AMP + Phosphatidylglycerol (didodecanoyl, n-C12:0) + Diphosphate in the cytosol. 2-acyl-glycerophospho-glycerol acyltransferase (n-C12:0), encoded by WP_091012071.1 or WP_091020120.1.
- H+ + Myristoyl-ACP (n-C14:0ACP) + Phosphate → Acyl carrier protein + Tetradecanoyl-phosphate (n-C14:0) in the cytosol. Acyl-(acyl carrier protein):phosphate acyltransferase (C14:0), encoded by WP_091011574.1 or (WP_012735022.1 and WP_091011574.1).
- Glycerol 3-phosphate + Tetradecanoyl-phosphate (n-C14:0) → 1-tetradecanoyl-sn-glycerol 3-phosphate + H+ + Phosphate in the cytosol. Acyl-phosphate:glycerol-3-phosphate acyltransferase (C14:0), encoded by WP_091011195.1.
- 1-tetradecanoyl-sn-glycerol 3-phosphate + Myristoyl-ACP (n-C14:0ACP) → Acyl carrier protein + 1,2-ditetradecanoyl-sn-glycerol 3-phosphate in the cytosol. 1-tetradecanoyl-sn-glycerol 3-phosphate O-acyltransferase (n-C14:0) (EC 2.3.1.51), encoded by WP_091010657.1 or WP_091011450.1 or WP_091012071.1.
- CTP + H+ + 1,2-ditetradecanoyl-sn-glycerol 3-phosphate → CDP-1,2-ditetradecanoylglycerol + Diphosphate in the cytosol. CDP-diacylglycerol synthetase (n-C14:0) (EC 2.7.7.41), encoded by WP_091012069.1.
- CDP-1,2-ditetradecanoylglycerol + H2O → CMP + 2 H+ + 1,2-ditetradecanoyl-sn-glycerol 3-phosphate in the cytosol. CDP-Diacylglycerol pyrophostatase (n-C14:0) (EC 3.6.1.26), encoded by WP_091007246.1.
- H2O + 1,2-ditetradecanoyl-sn-glycerol 3-phosphate → 1,2-Diacyl-sn-glycerol (ditetradecanoyl, n-C14:0) + Phosphate in the cytosol. Phosphatidate phosphatase (n-C14:0), no gene assigned.
- 1,2-Diacyl-sn-glycerol (ditetradecanoyl, n-C14:0) + ATP → ADP + H+ + 1,2-ditetradecanoyl-sn-glycerol 3-phosphate in the cytosol. Diacylglycerol kinase (n-C14:0), encoded by WP_091018693.1.
- CDP-1,2-ditetradecanoylglycerol + Glycerol 3-phosphate → CMP + H+ + Phosphatidylglycerophosphate (ditetradecanoyl, n-C14:0) in the cytosol. Phosphatidylglycerol synthase (n-C14:0), encoded by WP_091011596.1.
- H2O + Phosphatidylglycerophosphate (ditetradecanoyl, n-C14:0) → Phosphatidylglycerol (ditetradecanoyl, n-C14:0) + Phosphate in the cytosol. Phosphatidylglycerol phosphate phosphatase (n-C14:0), encoded by WP_091009828.1.
- CDP-1,2-ditetradecanoylglycerol + L-Serine → CMP + H+ + Phosphatidylserine (ditetradecanoyl, n-C14:0) in the cytosol. Phosphatidylserine syntase (n-C14:0), encoded by WP_091014843.1.
- H+ + Phosphatidylserine (ditetradecanoyl, n-C14:0) → CO2 + Phosphatidylethanolamine (ditetradecanoyl, n-C14:0) in the cytosol. Phosphatidylserine decarboxylase (n-C14:0), encoded by WP_091018336.1.
- H2O + Tetradecanoyl-phosphate (n-C14:0) → 2 H+ + Phosphate + Tetradecanoate (n-C14:0) in the cytosol. Acylphosphatase (C14:0), encoded by WP_091011904.1.
- 2-Acyl-sn-glycero-3-phosphoethanolamine (n-C14:0) + ATP + Tetradecanoate (n-C14:0) → AMP + Phosphatidylethanolamine (ditetradecanoyl, n-C14:0) + Diphosphate in the cytosol. 2-acyl-glycerophospho-ethanolamine acyltransferase (n-C14:0), encoded by WP_091012071.1 or WP_091020120.1.
- 2-Acyl-sn-glycero-3-phosphoglycerol (n-C14:0) + ATP + Tetradecanoate (n-C14:0) → AMP + Phosphatidylglycerol (ditetradecanoyl, n-C14:0) + Diphosphate in the cytosol. 2-acyl-glycerophospho-glycerol acyltransferase (n-C14:0), encoded by WP_091012071.1 or WP_091020120.1.
- H+ + Phosphate + Cis-tetradec-7-enoyl-[acyl-carrier protein] (n-C14:1) → Acyl carrier protein + Tetradecanoyl-phosphate (n-C14:1) in the cytosol. Acyl-(acyl carrier protein):phosphate acyltransferase (C14:1), encoded by WP_091011574.1 or (WP_012735022.1 and WP_091011574.1).
- Glycerol 3-phosphate + Tetradecanoyl-phosphate (n-C14:1) → 1-tetradec-7-enoyl-sn-glycerol 3-phosphate + H+ + Phosphate in the cytosol. Acyl-phosphate:glycerol-3-phosphate acyltransferase (C14:1), encoded by WP_091011195.1.
- 1-tetradec-7-enoyl-sn-glycerol 3-phosphate + Cis-tetradec-7-enoyl-[acyl-carrier protein] (n-C14:1) → Acyl carrier protein + 1,2-ditetradec-7-enoyl-sn-glycerol 3-phosphate in the cytosol. 1-tetradec-7-enoyl-sn-glycerol 3-phosphate O-acyltransferase (n-C14:1) (EC 2.3.1.51), encoded by WP_091010657.1 or WP_091012071.1.
- CTP + H+ + 1,2-ditetradec-7-enoyl-sn-glycerol 3-phosphate → CDP-1,2-ditetradec-7-enoylglycerol + Diphosphate in the cytosol. CDP-diacylglycerol synthetase (n-C14:1) (EC 2.7.7.41), encoded by WP_091012069.1.
- CDP-1,2-ditetradec-7-enoylglycerol + H2O → CMP + 2 H+ + 1,2-ditetradec-7-enoyl-sn-glycerol 3-phosphate in the cytosol. CDP-Diacylglycerol pyrophostatase (n-C14:1) (EC 3.6.1.26), encoded by WP_091007246.1.
- H2O + 1,2-ditetradec-7-enoyl-sn-glycerol 3-phosphate → 1,2-Diacyl-sn-glycerol (ditetradec-7-enoyl, n-C14:1) + Phosphate in the cytosol. Phosphatidate phosphatase (n-C14:1), no gene assigned.
- 1,2-Diacyl-sn-glycerol (ditetradec-7-enoyl, n-C14:1) + ATP → ADP + H+ + 1,2-ditetradec-7-enoyl-sn-glycerol 3-phosphate in the cytosol. Diacylglycerol kinase (n-C14:1), encoded by WP_091018693.1.
- CDP-1,2-ditetradec-7-enoylglycerol + Glycerol 3-phosphate → CMP + H+ + Phosphatidylglycerophosphate (ditetradec-7-enoyl, n-C14:1) in the cytosol. Phosphatidylglycerol synthase (n-C14:1), encoded by WP_091011596.1.
- H2O + Phosphatidylglycerophosphate (ditetradec-7-enoyl, n-C14:1) → Phosphatidylglycerol (ditetradec-7-enoyl, n-C14:1) + Phosphate in the cytosol. Phosphatidylglycerol phosphate phosphatase (n-C14:1), encoded by WP_091009828.1.
- CDP-1,2-ditetradec-7-enoylglycerol + L-Serine → CMP + H+ + Phosphatidylserine (ditetradec-7-enoyl, n-C14:1) in the cytosol. Phosphatidylserine syntase (n-C14:1), encoded by WP_091014843.1.
- H+ + Phosphatidylserine (ditetradec-7-enoyl, n-C14:1) → CO2 + Phosphatidylethanolamine (ditetradec-7-enoyl, n-C14:1) in the cytosol. Phosphatidylserine decarboxylase (n-C14:1), encoded by WP_091018336.1.
- H2O + Tetradecanoyl-phosphate (n-C14:1) → 2 H+ + Phosphate + Tetradecenoate (n-C14:1) in the cytosol. Acylphosphatase (C14:1), encoded by WP_091011904.1.
- 2-Acyl-sn-glycero-3-phosphoethanolamine (n-C14:1) + ATP + Tetradecenoate (n-C14:1) → AMP + Phosphatidylethanolamine (ditetradec-7-enoyl, n-C14:1) + Diphosphate in the cytosol. 2-acyl-glycerophospho-ethanolamine acyltransferase (n-C14:1), encoded by WP_091012071.1 or WP_091020120.1.
- 2-Acyl-sn-glycero-3-phosphoglycerol (n-C14:1) + ATP + Tetradecenoate (n-C14:1) → AMP + Phosphatidylglycerol (ditetradec-7-enoyl, n-C14:1) + Diphosphate in the cytosol. 2-acyl-glycerophospho-glycerol acyltransferase (n-C14:1), encoded by WP_091012071.1 or WP_091020120.1.
- H+ + Palmitoyl-ACP (n-C16:0ACP) + Phosphate → Acyl carrier protein + Hexadecanoyl-phosphate (n-C16:0) in the cytosol. Acyl-(acyl carrier protein):phosphate acyltransferase (C16:0), encoded by WP_091011574.1 or (WP_012735022.1 and WP_091011574.1).
- Glycerol 3-phosphate + Hexadecanoyl-phosphate (n-C16:0) → 1-hexadecanoyl-sn-glycerol 3-phosphate + H+ + Phosphate in the cytosol. Acyl-phosphate:glycerol-3-phosphate acyltransferase (C16:0), encoded by WP_091011195.1.
- 1-hexadecanoyl-sn-glycerol 3-phosphate + Palmitoyl-ACP (n-C16:0ACP) → Acyl carrier protein + 1,2-dihexadecanoyl-sn-glycerol 3-phosphate in the cytosol. 1-hexadecanoyl-sn-glycerol 3-phosphate O-acyltransferase (n-C16:0) (EC 2.3.1.51), encoded by WP_091010657.1 or WP_091011046.1 or WP_091011450.1 or WP_091012071.1.
- CTP + H+ + 1,2-dihexadecanoyl-sn-glycerol 3-phosphate → CDP-1,2-dihexadecanoylglycerol + Diphosphate in the cytosol. CDP-diacylglycerol synthetase (n-C16:0) (EC 2.7.7.41), encoded by WP_091012069.1 or WP_091013846.1.
- CDP-1,2-dihexadecanoylglycerol + H2O → CMP + 2 H+ + 1,2-dihexadecanoyl-sn-glycerol 3-phosphate in the cytosol. CDP-Diacylglycerol pyrophostatase (n-C16:0) (EC 3.6.1.26), encoded by WP_091007246.1.
- H2O + 1,2-dihexadecanoyl-sn-glycerol 3-phosphate → 1,2-Diacyl-sn-glycerol (dihexadecanoyl, n-C16:0) + Phosphate in the cytosol. Phosphatidate phosphatase (n-C16:0) (EC 3.1.3.4), encoded by WP_091007404.1.
- 1,2-Diacyl-sn-glycerol (dihexadecanoyl, n-C16:0) + ATP → ADP + H+ + 1,2-dihexadecanoyl-sn-glycerol 3-phosphate in the cytosol. Diacylglycerol kinase (n-C16:0) (EC 2.7.1.107), encoded by WP_091018693.1.
- CDP-1,2-dihexadecanoylglycerol + Myo-Inositol → CMP + H+ + Phosphatidyl 1D myo inositol in the cytosol. CDPPT160, no gene assigned.
- CDP-1,2-dihexadecanoylglycerol + Glycerol 3-phosphate → CMP + H+ + Phosphatidylglycerophosphate (dihexadecanoyl, n-C16:0) in the cytosol. Phosphatidylglycerol synthase (n-C16:0) (EC 2.7.8.5), encoded by WP_091011596.1.
- H2O + Phosphatidylglycerophosphate (dihexadecanoyl, n-C16:0) → Phosphatidylglycerol (dihexadecanoyl, n-C16:0) + Phosphate in the cytosol. Phosphatidylglycerol phosphate phosphatase (n-C16:0) (EC 3.1.3.27), encoded by WP_091009828.1.
- CDP-1,2-dihexadecanoylglycerol + L-Serine → CMP + H+ + Phosphatidylserine (dihexadecanoyl, n-C16:0) in the cytosol. Phosphatidylserine syntase (n-C16:0) (EC 2.7.8.8), encoded by WP_091014843.1 or WP_091018334.1.
- H+ + Phosphatidylserine (dihexadecanoyl, n-C16:0) → CO2 + Phosphatidylethanolamine (dihexadecanoyl, n-C16:0) in the cytosol. Phosphatidylserine decarboxylase (n-C16:0) (EC 4.1.1.65), encoded by WP_091018336.1.
- H2O + Hexadecanoyl-phosphate (n-C16:0) → 2 H+ + Hexadecanoate (n-C16:0) + Phosphate in the cytosol. Acylphosphatase (C16:0), encoded by WP_091011904.1.
- 2-Acyl-sn-glycero-3-phosphoethanolamine (n-C16:0) + ATP + Hexadecanoate (n-C16:0) → AMP + Phosphatidylethanolamine (dihexadecanoyl, n-C16:0) + Diphosphate in the cytosol. 2-acyl-glycerophospho-ethanolamine acyltransferase (n-C16:0) (EC 2.3.1.40), encoded by WP_091012071.1 or WP_091020120.1.
- 2-Acyl-sn-glycero-3-phosphoglycerol (n-C16:0) + ATP + Hexadecanoate (n-C16:0) → AMP + Phosphatidylglycerol (dihexadecanoyl, n-C16:0) + Diphosphate in the cytosol. 2-acyl-glycerophospho-glycerol acyltransferase (n-C16:0), encoded by WP_091012071.1 or WP_091020120.1.
- H+ + Cis-hexadec-9-enoyl-[acyl-carrier protein] (n-C16:1) + Phosphate → Acyl carrier protein + Hexadecanoyl-phosphate (n-C16:1) in the cytosol. Acyl-(acyl carrier protein):phosphate acyltransferase (C16:1), encoded by WP_091011574.1 or (WP_012735022.1 and WP_091011574.1).
- Glycerol 3-phosphate + Hexadecanoyl-phosphate (n-C16:1) → 1-hexadec-9-enoyl-sn-glycerol 3-phosphate + H+ + Phosphate in the cytosol. Acyl-phosphate:glycerol-3-phosphate acyltransferase (C16:1), encoded by WP_091011195.1.
- 1-hexadec-9-enoyl-sn-glycerol 3-phosphate + Cis-hexadec-9-enoyl-[acyl-carrier protein] (n-C16:1) → Acyl carrier protein + 1,2-dihexadec-9-enoyl-sn-glycerol 3-phosphate in the cytosol. 1-hexadec-7-enoyl-sn-glycerol 3-phosphate O-acyltransferase (n-C16:1) (EC 2.3.1.51), encoded by WP_091010657.1 or WP_091011450.1 or WP_091012071.1.
- CTP + H+ + 1,2-dihexadec-9-enoyl-sn-glycerol 3-phosphate → CDP-1,2-dihexadec-9-enoylglycerol + Diphosphate in the cytosol. CDP-diacylglycerol synthetase (n-C16:1) (EC 2.7.7.41), encoded by WP_091012069.1 or WP_091013846.1.
- CDP-1,2-dihexadec-9-enoylglycerol + H2O → CMP + 2 H+ + 1,2-dihexadec-9-enoyl-sn-glycerol 3-phosphate in the cytosol. CDP-Diacylglycerol pyrophostatase (n-C16:1) (EC 3.6.1.26), encoded by WP_091007246.1.
- H2O + 1,2-dihexadec-9-enoyl-sn-glycerol 3-phosphate → 1,2-Diacyl-sn-glycerol (dihexadec-9-enoyl, n-C16:1) + Phosphate in the cytosol. Phosphatidate phosphatase (n-C16:1), no gene assigned.
- 1,2-Diacyl-sn-glycerol (dihexadec-9-enoyl, n-C16:1) + ATP → ADP + H+ + 1,2-dihexadec-9-enoyl-sn-glycerol 3-phosphate in the cytosol. Diacylglycerol kinase (n-C16:1), encoded by WP_091018693.1.
- CDP-1,2-dihexadec-9-enoylglycerol + Glycerol 3-phosphate → CMP + H+ + Phosphatidylglycerophosphate (dihexadec-9-enoyl, n-C16:1) in the cytosol. Phosphatidylglycerol synthase (n-C16:1) (EC 2.7.8.5), encoded by WP_091011596.1.
- H2O + Phosphatidylglycerophosphate (dihexadec-9-enoyl, n-C16:1) → Phosphatidylglycerol (dihexadec-9-enoyl, n-C16:1) + Phosphate in the cytosol. Phosphatidylglycerol phosphate phosphatase (n-C16:1) (EC 3.1.3.27), encoded by WP_091009828.1.
- CDP-1,2-dihexadec-9-enoylglycerol + L-Serine → CMP + H+ + Phosphatidylserine (dihexadec-9-enoyl, n-C16:1) in the cytosol. Phosphatidylserine syntase (n-C16:1) (EC 2.7.8.8), encoded by WP_091014843.1 or WP_091018334.1.
- H+ + Phosphatidylserine (dihexadec-9-enoyl, n-C16:1) → CO2 + Phosphatidylethanolamine (dihexadec-9enoyl, n-C16:1) in the cytosol. Phosphatidylserine decarboxylase (n-C16:1) (EC 4.1.1.65), encoded by WP_091018336.1.
- H2O + Hexadecanoyl-phosphate (n-C16:1) → 2 H+ + Hexadecenoate (n-C16:1) + Phosphate in the cytosol. Acylphosphatase (C16:1), encoded by WP_091011904.1.
- 2-Acyl-sn-glycero-3-phosphoethanolamine (n-C16:1) + ATP + Hexadecenoate (n-C16:1) → AMP + Phosphatidylethanolamine (dihexadec-9enoyl, n-C16:1) + Diphosphate in the cytosol. 2-acyl-glycerophospho-ethanolamine acyltransferase (n-C16:1), encoded by WP_091012071.1 or WP_091020120.1.
- 2-Acyl-sn-glycero-3-phosphoglycerol (n-C16:1) + ATP + Hexadecenoate (n-C16:1) → AMP + Phosphatidylglycerol (dihexadec-9-enoyl, n-C16:1) + Diphosphate in the cytosol. 2-acyl-glycerophospho-glycerol acyltransferase (n-C16:1), encoded by WP_091012071.1 or WP_091020120.1.
- H+ + Octadecanoyl-ACP (n-C18:0ACP) + Phosphate → Acyl carrier protein + Octadecanoyl-phosphate (n-C18:0) in the cytosol. Acyl-(acyl carrier protein):phosphate acyltransferase (C18:0), encoded by WP_091011574.1 or (WP_012735022.1 and WP_091011574.1).
- Glycerol 3-phosphate + Octadecanoyl-phosphate (n-C18:0) → 1-octadecanoyl-sn-glycerol 3-phosphate + H+ + Phosphate in the cytosol. Acyl-phosphate:glycerol-3-phosphate acyltransferase (C18:0), encoded by WP_091011195.1.
- 1-octadecanoyl-sn-glycerol 3-phosphate + Octadecanoyl-ACP (n-C18:0ACP) → Acyl carrier protein + 1,2-dioctadecanoyl-sn-glycerol 3-phosphate in the cytosol. 1-octadecanoyl-sn-glycerol 3-phosphate O-acyltransferase (n-C18:0) (EC 2.3.1.51), encoded by WP_091010657.1 or WP_091011450.1 or WP_091012071.1.
- CTP + H+ + 1,2-dioctadecanoyl-sn-glycerol 3-phosphate → CDP-1,2-dioctadecanoylglycerol + Diphosphate in the cytosol. CDP-diacylglycerol synthetase (n-C18:0) (EC 2.7.7.41), encoded by WP_091012069.1 or WP_091013846.1.
- CDP-1,2-dioctadecanoylglycerol + H2O → CMP + 2 H+ + 1,2-dioctadecanoyl-sn-glycerol 3-phosphate in the cytosol. CDP-Diacylglycerol pyrophostatase (n-C18:0) (EC 3.6.1.26), encoded by WP_091007246.1.
- H2O + 1,2-dioctadecanoyl-sn-glycerol 3-phosphate → 1,2-Diacyl-sn-glycerol (dioctadecanoyl, n-C18:0) + Phosphate in the cytosol. Phosphatidate phosphatase (n-C18:0), no gene assigned.
- 1,2-Diacyl-sn-glycerol (dioctadecanoyl, n-C18:0) + ATP → ADP + H+ + 1,2-dioctadecanoyl-sn-glycerol 3-phosphate in the cytosol. Diacylglycerol kinase (n-C18:0), encoded by WP_091018693.1.
- CDP-1,2-dioctadecanoylglycerol + Glycerol 3-phosphate → CMP + H+ + Phosphatidylglycerophosphate (dioctadecanoyl, n-C18:0) in the cytosol. Phosphatidylglycerol synthase (n-C18:0) (EC 2.7.8.5), encoded by WP_091011596.1.
- H2O + Phosphatidylglycerophosphate (dioctadecanoyl, n-C18:0) → Phosphatidylglycerol (dioctadecanoyl, n-C18:0) + Phosphate in the cytosol. Phosphatidylglycerol phosphate phosphatase (n-C18:0) (EC 3.1.3.27), encoded by WP_091009828.1.
- CDP-1,2-dioctadecanoylglycerol + L-Serine → CMP + H+ + Phosphatidylserine (dioctadecanoyl, n-C18:0) in the cytosol. Phosphatidylserine syntase (n-C18:0) (EC 2.7.8.8), encoded by WP_091014843.1 or WP_091018334.1.
- H+ + Phosphatidylserine (dioctadecanoyl, n-C18:0) → CO2 + Phosphatidylethanolamine (dioctadecanoyl, n-C18:0) in the cytosol. Phosphatidylserine decarboxylase (n-C18:0) (EC 4.1.1.65), encoded by WP_091018336.1.
- H2O + Octadecanoyl-phosphate (n-C18:0) → 2 H+ + Octadecanoate (n-C18:0) + Phosphate in the cytosol. Acylphosphatase (C18:0), encoded by WP_091011904.1.
- 2-Acyl-sn-glycero-3-phosphoethanolamine (n-C18:0) + ATP + Octadecanoate (n-C18:0) → AMP + Phosphatidylethanolamine (dioctadecanoyl, n-C18:0) + Diphosphate in the cytosol. 2-acyl-glycerophospho-ethanolamine acyltransferase (n-C18:0) (EC 2.3.1.40), encoded by WP_091012071.1 or WP_091020120.1.
- 2-Acyl-sn-glycero-3-phosphoglycerol (n-C18:0) + ATP + Octadecanoate (n-C18:0) → AMP + Phosphatidylglycerol (dioctadecanoyl, n-C18:0) + Diphosphate in the cytosol. 2-acyl-glycerophospho-glycerol acyltransferase (n-C18:0), encoded by WP_091012071.1 or WP_091020120.1.
- H+ + Cis-octadec-11-enoyl-[acyl-carrier protein] (n-C18:1) + Phosphate → Acyl carrier protein + Octadecanoyl-phosphate (n-C18:1) in the cytosol. Acyl-(acyl carrier protein):phosphate acyltransferase (C18:1), encoded by WP_091011574.1 or (WP_012735022.1 and WP_091011574.1).
- Glycerol 3-phosphate + Octadecanoyl-phosphate (n-C18:1) → 1-octadec-11-enoyl-sn-glycerol 3-phosphate + H+ + Phosphate in the cytosol. Acyl-phosphate:glycerol-3-phosphate acyltransferase (C18:1), encoded by WP_091011195.1.